L-histidine degradation into L-glutamate in Aureimonas ureilytica

Class: Amino-acid degradation. Proteins placed by automatic annotation (unreviewed entries).

Sub-pathway: N-formimidoyl-L-glutamate from L-histidine
Step 1 of 3: histidine ammonia-lyase (EC 4.3.1.3). Genes: hutH (NS365_15485, A0A175RKI1)
  L-histidine = trans-urocanate + NH4(+) [RHEA:21232]
Step 2 of 3: urocanate hydratase (EC 4.2.1.49). Genes: hutU (NS365_22355, A0A175RFC7)
  4-imidazolone-5-propanoate = trans-urocanate + H2O [RHEA:13101]
Step 3 of 3: imidazolonepropionase (EC 3.5.2.7). Genes: hutI (NS365_22365, A0A175REG3)
  4-imidazolone-5-propanoate + H2O = N-formimidoyl-L-glutamate [RHEA:23660]
